One subsystem of phaeogem Ectocarpus subulatus, a genome-scale metabolic model of Ectocarpus subulatus: 3 reactions and 1 gene.

- 71-dihydroxychlorophyllide a => chlorophyllide b + H2O in the cytosol. RXN-18400, no gene assigned.
- chlorophyllide b + phytyl diphosphate + 2 H+ => chlorophyll b + diphosphate in the cytosol. RXN-7674, encoded by EsuBft493_9.
- chlorophyllide a + phytyl diphosphate + H+ <=> chlorophyll a + diphosphate in the cytosol. chlorophyllide-a:phytyl-diphosphate phytyltransferase, encoded by EsuBft493_9.

Subsystem: chlorophyll cycle